Protein lipoylation via exogenous pathway in Bacillus manliponensis

Class: Protein modification. Proteins placed by automatic annotation (unreviewed entries).

Sub-pathway: protein N(6)-(lipoyl)lysine from lipoate
Step 1 of 2: lipoate--protein ligase (EC 6.3.1.20). Genes: BAMA_17015 (A0A073JYN0)
  L-lysyl-[lipoyl-carrier protein] + (R)-lipoate + ATP = N(6)-[(R)-lipoyl]-L-lysyl-[lipoyl-carrier protein] + AMP + diphosphate + H(+) [RHEA:49288]
